# IL34
Organism: Homo sapiens
Modification: phosphorylation
Evidence: text mining, prediction, high-throughput screens or automatic expansion of pathway diagrams; not curated as such by hand; the effect may be indirect
Protein name: Interleukin-34

Proteins and sites reported downstream:
1. CSF1R: Tyr708 [REACH, Sparser; PMID 29796177]